A KEGG organism pathway
Organism: Thermospira aquatica (Prokaryotes > Bacteria > Spirochaetota > Thermospira)
Genes are placed on KEGG's reference pathway by orthology. The organism may not use every step.
Only part of this genome's gene assignments is listed here.

Genes
- htpG (KDW03_10855): molecular chaperone HtpG [K04079]
- KDW03_07705: Hsp20/alpha crystallin family protein [K13993]

Name of this pathway: Protein processing in endoplasmic reticulum - Thermospira aquatica
KEGG pathway taqu04141
Class: Genetic Information Processing > Folding, sorting and degradation
